Organism: Rattus norvegicus (translated from human by orthology)
Evidence: text mining, prediction, high-throughput screens or automatic expansion of pathway diagrams; not curated as such by hand

Text-mined or predicted regulation:
Cdk1 (Cyclin-dependent kinase 1) acts on [this gene product] [NetworKIN; PMID 17570479]
Kmt2a induces transcription of [this gene product] [ExTRI; PMID 23358417]
Transcription factors without a cited paper, each regulates transcription of [this gene product]: A0A8I5ZMQ8, Batf, Zfp263 [ENCODE-proximal]; Egr1 [HOCOMOCO, ReMap, DoRothEA confidence C]; Foxp2 [ReMap, DoRothEA confidence D]; Mbd1 [ARACNe-GTEx, ReMap, DoRothEA confidence C]; Six5 [ENCODE-proximal, ReMap, DoRothEA confidence D]; Sox9 [JASPAR, ReMap, DoRothEA confidence C]

Target: Kmt2b
Identifier: A0A0G2K1E3